5-phospho-alpha-D-ribose 1-diphosphate biosynthesis in Bifidobacterium callitrichidarum

Class: Metabolic intermediate biosynthesis. Proteins placed by automatic annotation (unreviewed entries).

Sub-pathway: 5-phospho-alpha-D-ribose 1-diphosphate from D-ribose 5-phosphate (route I)
Step 1 of 1: ribose-phosphate diphosphokinase (EC 2.7.6.1). Genes: prs (DF196_04675, A0A2U2NAV9)
  D-ribose 5-phosphate + ATP = 5-phospho-alpha-D-ribose 1-diphosphate + AMP + H(+) [RHEA:15609]
